Cytoskeleton organisation > microtubular network > microtubule dynamics > microtubule (MT) plus-end-tracking
Utricularia gibba, MapMan bin assignment (PLAZA 5.0)

Identifier: 20.1.5.1
Parent bin: Cytoskeleton organisation > microtubular network > microtubule dynamics
Child terms with annotated genes: Cytoskeleton organisation > microtubular network > microtubule dynamics > microtubule (MT) plus-end-tracking > MT plus-end-tracking protein (EB1) (1); Cytoskeleton organisation > microtubular network > microtubule dynamics > microtubule (MT) plus-end-tracking > MT plus-end-tracking protein (GPT) (2); Cytoskeleton organisation > microtubular network > microtubule dynamics > microtubule (MT) plus-end-tracking > MT plus-end-tracking protein (SPR1) (4)

Cytoskeleton organisation > microtubular network > microtubule dynamics > microtubule (MT) plus-end-tracking > MT plus-end-tracking protein (EB1) (1):
unitig_749.g13445

Cytoskeleton organisation > microtubular network > microtubule dynamics > microtubule (MT) plus-end-tracking > MT plus-end-tracking protein (GPT) (2):
unitig_746.g26760, unitig_746.g26761

Cytoskeleton organisation > microtubular network > microtubule dynamics > microtubule (MT) plus-end-tracking > MT plus-end-tracking protein (SPR1) (4):
- unitig_749.g13210
- unitig_26.g10285
- unitig_8.g3181
- unitig_899.g15486
